A6K1T1
Organism: Rattus norvegicus (translated from human by orthology)
Evidence: text mining, prediction, high-throughput screens or automatic expansion of pathway diagrams; not curated as such by hand
Identifier: A6K1T1

Text-mined or predicted regulation:
- E2f4 regulates transcription of A6K1T1 [HTRIdb, PAZAR, DoRothEA confidence D; PMID 17531812]
- Transcription factors without a cited paper, each regulates transcription of A6K1T1: A6JL60 [ENCODE-proximal]; Ets1 [JASPAR, PAZAR, DoRothEA confidence C]; Tp53 [ARACNe-GTEx, PAZAR, DoRothEA confidence D]